Thiamine diphosphate biosynthesis in Malassezia pachydermatis

Class: Cofactor biosynthesis. Proteins placed by automatic annotation (unreviewed entries).

Sub-pathway: thiamine phosphate from 4-amino-2-methyl-5-diphosphomethylpyrimidine and 4-methyl-5-(2-phosphoethyl)-thiazole
Step 1 of 1: thiamine phosphate synthase (EC 2.5.1.3); hydroxyethylthiazole kinase (EC 2.7.1.50). Genes: Malapachy_0864 (A0A0M9VPK2)
  2-[(2R,5Z)-2-carboxy-4-methylthiazol-5(2H)-ylidene]ethyl phosphate + 4-amino-2-methyl-5-(diphosphooxymethyl)pyrimidine + 2 H(+) = thiamine phosphate + CO2 + diphosphate [RHEA:47844]
  4-methyl-5-(2-phosphooxyethyl)-thiazole + 4-amino-2-methyl-5-(diphosphooxymethyl)pyrimidine + H(+) = thiamine phosphate + diphosphate [RHEA:22328]
  2-(2-carboxy-4-methylthiazol-5-yl)ethyl phosphate + 4-amino-2-methyl-5-(diphosphooxymethyl)pyrimidine + 2 H(+) = thiamine phosphate + CO2 + diphosphate [RHEA:47848]
  5-(2-hydroxyethyl)-4-methylthiazole + ATP = 4-methyl-5-(2-phosphooxyethyl)-thiazole + ADP + H(+) [RHEA:24212]

Not placed at a step:
Member. Genes: Malapachy_0433 (A0A0M9VN25)
  N(6)-(pyridoxal phosphate)-L-lysyl-[4-amino-5-hydroxymethyl-2-methylpyrimidine phosphate synthase] + L-histidyl-[4-amino-5-hydroxymethyl-2-methylpyrimidine phosphate synthase] + 2 Fe(3+) + 4 H2O = L-lysyl-[4-amino-5-hydroxymethyl-2-methylpyrimidine phosphate synthase] + (2S)-2-amino-5-hydroxy-4-oxopentanoyl-[4-amino-5-hydroxymethyl-2-methylpyrimidine phosphate synthase] + 4-amino-2-methyl-5-(phosphooxymethyl)pyrimidine + 3-oxopropanoate + 2 Fe(2+) + 2 H(+) [RHEA:65756]
